# Protein biosynthesis > organelle machinery > plastidial ribosome > plastidial ribosome-associated proteins > hibernation-promoting factor (PSRP1)

Organism: Fragaria vesca
Source: MapMan bin assignment (PLAZA 5.0)

Genes assigned to this bin (1):
- FvH4_7g32900

Identifier: 17.7.2.3.1
Parent bin: Protein biosynthesis > organelle machinery > plastidial ribosome > plastidial ribosome-associated proteins
